Organism: Pseudomassariella vexata. Proteins placed by automatic annotation (unreviewed entries).

Sub-pathway: acetoacetate and fumarate from L-phenylalanine
Step 6 of 6: fumarylacetoacetase (EC 3.7.1.2). Genes: BCR38DRAFT_460785 (A0A1Y2DGL0)
  4-fumarylacetoacetate + H2O = acetoacetate + fumarate + H(+) [RHEA:10244]

Not placed at a step:
Other members. Genes: BCR38DRAFT_400107 (A0A1Y2DGJ5), BCR38DRAFT_223087 (A0A1Y2DV59), BCR38DRAFT_409441 (A0A1Y2DXL0), BCR38DRAFT_511839 (A0A1Y2E3L4)

Pathway: L-phenylalanine degradation (amino-acid degradation) in Pseudomassariella vexata.
